Organism: Mus musculus (translated from human by orthology)

Regulation collected from pathway and interaction resources:
- Ar (Androgen receptor) regulates transcription of [this gene product] [HTRIdb; PMID 20610535]

Target: Mthfd2l
Identifier: D3YZG8
Protein name: Bifunctional methylenetetrahydrofolate dehydrogenase/cyclohydrolase 2, mitochondrial